N-acetylmuramate degradation in Komagataeibacter sucrofermentans

Class: Amino-sugar metabolism. Proteins placed by automatic annotation (unreviewed entries).

Member: N-acetylmuramic acid 6-phosphate etherase (EC 4.2.1.126). Genes: murQ (CFR77_02920, A0A318QPL2)
  N-acetyl-D-muramate 6-phosphate + H2O = N-acetyl-D-glucosamine 6-phosphate + (R)-lactate [RHEA:26410]
